Glycogen biosynthesis in Marinobacter nauticus VT8

Class: Glycan biosynthesis. Proteins placed by automatic annotation (unreviewed entries).

Member: glucose-1-phosphate adenylyltransferase (EC 2.7.7.27). Genes: glgC (Maqu_1433, A1U0K0)
  alpha-D-glucose 1-phosphate + ATP + H(+) = ADP-alpha-D-glucose + diphosphate [RHEA:12120]
